2-Oxocarboxylic acid metabolism in Kluyveromyces lactis
Subsystem of ecModel_batch (Yeast-Species-GEMs, ec_Kluyveromyces_lactis_GEM), a genome-scale metabolic model of Kluyveromyces lactis. It holds 92 reactions and 36 genes.

reaction | equation | compartment | EC | gene rule | PMID
r_0028: 2-methylcitrate synthase | H2O + oxaloacetate + propionyl-CoA => 2-methylcitrate + CoA + H+ | mitochondrion | 2.3.3.1 | CIT3 | -
r_0543: homocitrate synthase | 2-oxoglutarate + acetyl-CoA + H2O => CoA + H+ + homocitrate | nucleus | 2.3.3.14 | KLLA0_E23695g or LYS20 | -
r_0661: isocitrate dehydrogenase (NADP+), peroxisomal | isocitrate + NADP(+) => 2-oxoglutarate + CO2 + NADPH | peroxisome | 1.1.1.42 | IDP3 | -
r_0218: aspartate transaminase | 2-oxoglutarate + L-aspartate => L-glutamate + oxaloacetate | peroxisome | 2.6.1.1 | AAT2 | -
r_1065: tyrosine transaminase | 3-(4-hydroxyphenyl)pyruvate + L-glutamate => 2-oxoglutarate + L-tyrosine | peroxisome | 2.6.1.1 | AAT2 | -
r_0683: L-erythro-4-hydroxyglutamate:2-oxoglutarate aminotransferase | 2-oxoglutarate + erythro-4-hydroxy-L-glutamic acid => 4-hydroxy-2-oxoglutarate + L-glutamate | peroxisome | 2.6.1.1 | AAT2 | -
r_0218_REV: aspartate transaminase (reversible) | L-glutamate + oxaloacetate => 2-oxoglutarate + L-aspartate | peroxisome | 2.6.1.1 | AAT2 | -
r_0301: citrate synthase, peroxisomal | acetyl-CoA + H2O + oxaloacetate => citrate + CoA + H+ | peroxisome | 2.3.3.16 | CIT2 | -
r_0030No1: 2-oxo-4-methyl-3-carboxypentanoate decarboxylation (No1) | (2S)-2-isopropyl-3-oxosuccinate [mitochondrion] + H+ [mitochondrion] + 2.2474e-07 prot_Q6CX88 [cytoplasm] => 4-methyl-2-oxopentanoate [mitochondrion] + CO2 [mitochondrion] | several | - | BAT1 | -
r_0700_REVNo1: leucine transaminase (reversible) (No1) | 4-methyl-2-oxopentanoate [mitochondrion] + L-glutamate [mitochondrion] + 2.584e-07 prot_Q6CX88 [cytoplasm] => 2-oxoglutarate [mitochondrion] + L-leucine [mitochondrion] | several | - | BAT1 | -
r_0674: L-alanine transaminase | 2-oxoglutarate + L-alanine => L-glutamate + pyruvate | mitochondrion | 2.6.1.2 | KLLA0_F19162g | -
r_0674_REV: L-alanine transaminase (reversible) | L-glutamate + pyruvate => 2-oxoglutarate + L-alanine | mitochondrion | 2.6.1.2 | KLLA0_F19162g | -
r_1838: homocitrate synthase | 2-oxoglutarate + acetyl-CoA + H2O => CoA + H+ + homocitrate | mitochondrion | 2.3.3.14 | KLLA0_E23695g or LYS20 | -
r_0027No1: 2-methylcitrate dehydratase (No1) | homocitrate [mitochondrion] + 0.00011111 prot_Q6CT61 [cytoplasm] => but-1-ene-1,2,4-tricarboxylic acid [mitochondrion] + H2O [mitochondrion] | several | - | LYS4 | -
arm_r_0542: homoacontinate hydratase (arm) | but-1-ene-1,2,4-tricarboxylic acid + H2O => pmet_r_0542 | mitochondrion | - | ACO2 or LYS4 | -
r_0542No1: homoacontinate hydratase (No1) | pmet_r_0542 [mitochondrion] + 0.00037037 prot_Q6CSW5 [cytoplasm] => homoisocitrate [mitochondrion] | several | - | ACO2 | -
r_0545: homoisocitrate dehydrogenase | homoisocitrate + NAD => 2-oxoadipic acid + CO2 + H+ + NADH | mitochondrion | 1.1.1.87 | LYS12 | -
arm_r_0542_REV: homoacontinate hydratase (reversible) (arm) | homoisocitrate => pmet_r_0542_REV | mitochondrion | - | ACO2 or LYS4 | -
r_0542_REVNo1: homoacontinate hydratase (reversible) (No1) | 1.382e-10 prot_Q6CSW5 [cytoplasm] + pmet_r_0542_REV [mitochondrion] => but-1-ene-1,2,4-tricarboxylic acid [mitochondrion] + H2O [mitochondrion] | several | - | ACO2 | -
r_0027_REVNo1: 2-methylcitrate dehydratase (reversible) (No1) | but-1-ene-1,2,4-tricarboxylic acid [mitochondrion] + H2O [mitochondrion] + 0.00011111 prot_Q6CT61 [cytoplasm] => homocitrate [mitochondrion] | several | - | LYS4 | -
r_0542_REVNo2: homoacontinate hydratase (reversible) (No2) | 0.00011111 prot_Q6CT61 [cytoplasm] + pmet_r_0542_REV [mitochondrion] => but-1-ene-1,2,4-tricarboxylic acid [mitochondrion] + H2O [mitochondrion] | several | - | LYS4 | -
r_0542No2: homoacontinate hydratase (No2) | 0.00011111 prot_Q6CT61 [cytoplasm] + pmet_r_0542 [mitochondrion] => homoisocitrate [mitochondrion] | several | - | LYS4 | -
r_0664No1: isoleucine transaminase (No1) | 2-oxoglutarate [mitochondrion] + L-isoleucine [mitochondrion] + 2.584e-07 prot_Q6CX88 [cytoplasm] => (S)-3-methyl-2-oxopentanoate [mitochondrion] + L-glutamate [mitochondrion] | several | - | BAT1 | -
r_0664_REVNo1: isoleucine transaminase (reversible) (No1) | (S)-3-methyl-2-oxopentanoate [mitochondrion] + L-glutamate [mitochondrion] + 2.584e-07 prot_Q6CX88 [cytoplasm] => 2-oxoglutarate [mitochondrion] + L-isoleucine [mitochondrion] | several | - | BAT1 | -
r_0682No1: L-erythro-4-hydroxyglutamate:2-oxoglutarate aminotransferase (No1) | 2-oxoglutarate [mitochondrion] + erythro-4-hydroxy-L-glutamic acid [mitochondrion] + 8.6266e-07 prot_Q6CK45 [cytoplasm] => 4-hydroxy-2-oxoglutarate [mitochondrion] + L-glutamate [mitochondrion] | several | - | AAT1 | -
r_0118No1: acteylornithine transaminase (No1) | 2-acetamido-5-oxopentanoate [mitochondrion] + L-glutamate [mitochondrion] + 0.00017921 prot_O14433 [cytoplasm] => 2-oxoglutarate [mitochondrion] + N(2)-acetyl-L-ornithine [mitochondrion] | several | - | ARG8 | -
r_0700No1: leucine transaminase (No1) | 2-oxoglutarate [mitochondrion] + L-leucine [mitochondrion] + 3.0933e-07 prot_Q6CX88 [cytoplasm] => 4-methyl-2-oxopentanoate [mitochondrion] + L-glutamate [mitochondrion] | several | - | BAT1 | -
r_0217No1: aspartate transaminase (No1) | L-glutamate [mitochondrion] + oxaloacetate [mitochondrion] + 4.8393e-07 prot_Q6CK45 [cytoplasm] => 2-oxoglutarate [mitochondrion] + L-aspartate [mitochondrion] | several | - | AAT1 | -
r_1088No1: valine transaminase, mitochondiral (No1) | 2-oxoglutarate [mitochondrion] + L-valine [mitochondrion] + 2.2474e-07 prot_Q6CX88 [cytoplasm] => 3-methyl-2-oxobutanoate [mitochondrion] + L-glutamate [mitochondrion] | several | - | BAT1 | -
r_0025: 2-isopropylmalate synthase | 3-methyl-2-oxobutanoate + acetyl-CoA + H2O => 2-isopropylmalate + CoA + H+ | mitochondrion | 2.3.3.13 | KLLA0_F23529g | -
r_1088_REVNo1: valine transaminase, mitochondiral (reversible) (No1) | 3-methyl-2-oxobutanoate [mitochondrion] + L-glutamate [mitochondrion] + 2.584e-07 prot_Q6CX88 [cytoplasm] => 2-oxoglutarate [mitochondrion] + L-valine [mitochondrion] | several | - | BAT1 | -
arm_r_0761: N-acteylglutamate synthase (arm) | acetyl-CoA + L-glutamate => pmet_r_0761 | mitochondrion | - | ARG2 or ARG7 | -
r_0761No1: N-acteylglutamate synthase (No1) | pmet_r_0761 [mitochondrion] + 0.0012626 prot_Q6CRT7 [cytoplasm] => CoA [mitochondrion] + H+ [mitochondrion] + N-acetyl-L-glutamate [mitochondrion] | several | - | ARG2 | -
r_0115: acetylglutamate kinase | ATP + N-acetyl-L-glutamate => ADP + N-acetyl-L-gamma-glutamyl phosphate | mitochondrion | 1.2.1.38, 2.7.2.8 | ARG5,6 | -
r_0759: N-acetyl-g-glutamyl-phosphate reductase | H+ + N-acetyl-L-gamma-glutamyl phosphate + NADPH => 2-acetamido-5-oxopentanoate + NADP(+) + phosphate | mitochondrion | 1.2.1.38, 2.7.2.8 | ARG5,6 | -
r_2131No1: isocitrate dehydrogenase (No1) | isocitrate [mitochondrion] + NADP(+) [mitochondrion] + 4.7646e-06 prot_Q6CKA1 [cytoplasm] => 2-oxoglutarate [mitochondrion] + CO2 [mitochondrion] + NADPH [mitochondrion] | several | - | IDP1 | -
arm_r_0761_REV: N-acteylglutamate synthase (reversible) (arm) | CoA + H+ + N-acetyl-L-glutamate => pmet_r_0761_REV | mitochondrion | - | ARG2 or ARG7 | -
r_0761_REVNo1: N-acteylglutamate synthase (reversible) (No1) | 0.00035613 prot_Q6CRT7 [cytoplasm] + pmet_r_0761_REV [mitochondrion] => acetyl-CoA [mitochondrion] + L-glutamate [mitochondrion] | several | - | ARG2 | -
r_0300: citrate synthase | acetyl-CoA + H2O + oxaloacetate => citrate + CoA + H+ | mitochondrion | 2.3.3.1 | CIT1 or CIT3 | -
r_0302: citrate to cis-aconitate(3-) | citrate => cis-aconitate + H2O | mitochondrion | 4.2.1.3 | ACO1 | -
r_0280: cis-aconitate(3-) to isocitrate | cis-aconitate + H2O => isocitrate | mitochondrion | 4.2.1.3 | ACO1 | -
r_0280_REV: cis-aconitate(3-) to isocitrate (reversible) | isocitrate => cis-aconitate + H2O | mitochondrion | 4.2.1.3 | ACO1 | -
r_0302_REV: citrate to cis-aconitate(3-) (reversible) | cis-aconitate + H2O => citrate | mitochondrion | 4.2.1.3 | ACO1 | -
r_0658No1: isocitrate dehydrogenase (NAD+) (No1) | isocitrate [mitochondrion] + NAD [mitochondrion] + 9.2593e-06 prot_O94229 [cytoplasm] + 9.2593e-06 prot_O94230 [cytoplasm] => 2-oxoglutarate [mitochondrion] + CO2 [mitochondrion] + NADH [mitochondrion] | several | - | IDH1 and IDH2 | -
r_0818No1: ornithine transacetylase (No1) | L-glutamate [mitochondrion] + N(2)-acetyl-L-ornithine [mitochondrion] + 0.0012626 prot_Q6CII9 [cytoplasm] => N-acetyl-L-glutamate [mitochondrion] + ornithine [mitochondrion] | several | - | ARG7 | -
r_0761_REVNo2: N-acteylglutamate synthase (reversible) (No2) | 0.00035613 prot_Q6CII9 [cytoplasm] + pmet_r_0761_REV [mitochondrion] => acetyl-CoA [mitochondrion] + L-glutamate [mitochondrion] | several | - | ARG7 | -
r_0761No2: N-acteylglutamate synthase (No2) | pmet_r_0761 [mitochondrion] + 0.0012626 prot_Q6CII9 [cytoplasm] => CoA [mitochondrion] + H+ [mitochondrion] + N-acetyl-L-glutamate [mitochondrion] | several | - | ARG7 | -
arm_r_0016: 2-aceto-2-hydroxybutanoate synthase (arm) | 2-oxobutanoate + H+ + pyruvate => pmet_r_0016 | mitochondrion | - | (ILV6 and ILV2) or ILV2 | -
r_0016No1: 2-aceto-2-hydroxybutanoate synthase (No1) | pmet_r_0016 [mitochondrion] + 1.7253e-05 prot_Q6CKA0 [cytoplasm] + 1.7253e-05 prot_Q6CVE8 [cytoplasm] => (S)-2-acetyl-2-hydroxybutanoate [mitochondrion] + CO2 [mitochondrion] | several | - | ILV6 and ILV2 | -
r_0669No1: ketol-acid reductoisomerase (2-aceto-2-hydroxybutanoate) (No1) | (S)-2-acetyl-2-hydroxybutanoate [mitochondrion] + H+ [mitochondrion] + NADPH [mitochondrion] + 0.00028345 prot_Q6CY71 [cytoplasm] => (2R,3R)-2,3-dihydroxy-3-methylpentanoate [mitochondrion] + NADP(+) [mitochondrion] | several | - | ILV5 | -
r_0353: dihydroxy-acid dehydratase (2,3-dihydroxy-3-methylpentanoate) | (2R,3R)-2,3-dihydroxy-3-methylpentanoate => (S)-3-methyl-2-oxopentanoate + H2O | mitochondrion | 4.2.1.9 | ILV3 | -
r_0016No2: 2-aceto-2-hydroxybutanoate synthase (No2) | pmet_r_0016 [mitochondrion] + 1.7253e-05 prot_Q6CVE8 [cytoplasm] => (S)-2-acetyl-2-hydroxybutanoate [mitochondrion] + CO2 [mitochondrion] | several | - | ILV2 | -
arm_r_0097: acetolactate synthase (arm) | H+ + 2 pyruvate => pmet_r_0097 | mitochondrion | - | (ILV6 and ILV2) or ILV2 | -
r_0097No1: acetolactate synthase (No1) | 3.4507e-05 prot_Q6CKA0 [cytoplasm] + 3.4507e-05 prot_Q6CVE8 [cytoplasm] + pmet_r_0097 [mitochondrion] => 2-acetyllactic acid [mitochondrion] + CO2 [mitochondrion] | several | - | ILV6 and ILV2 | -
r_0096No1: acetohydroxy acid isomeroreductase (No1) | 2-acetyllactic acid [mitochondrion] + H+ [mitochondrion] + NADPH [mitochondrion] + 0.00028345 prot_Q6CY71 [cytoplasm] => (R)-2,3-dihydroxy-3-methylbutanoate [mitochondrion] + NADP(+) [mitochondrion] | several | - | ILV5 | -
r_0352: dihydroxy-acid dehydratase (2,3-dihydroxy-3-methylbutanoate) | (R)-2,3-dihydroxy-3-methylbutanoate => 3-methyl-2-oxobutanoate + H2O | mitochondrion | 4.2.1.9 | ILV3 | -
r_0097No2: acetolactate synthase (No2) | 3.4507e-05 prot_Q6CVE8 [cytoplasm] + pmet_r_0097 [mitochondrion] => 2-acetyllactic acid [mitochondrion] + CO2 [mitochondrion] | several | - | ILV2 | -
r_0018: 2-aminoadipate transaminase | 2-oxoadipic acid + L-glutamate => 2-oxoglutarate + L-2-aminoadipate | cytoplasm | 2.6.1.39, 2.6.1.57, 2.6.1.7 | KLLA0_E00969g or ARO8 or BNA3 | -
r_0663: isoleucine transaminase | 2-oxoglutarate + L-isoleucine => (S)-3-methyl-2-oxopentanoate + L-glutamate | cytoplasm | 2.6.1.42 | BAT2 | -
r_0663_REV: isoleucine transaminase (reversible) | (S)-3-methyl-2-oxopentanoate + L-glutamate => 2-oxoglutarate + L-isoleucine | cytoplasm | 2.6.1.42 | BAT2 | -
r_0681: L-erythro-4-hydroxyglutamate:2-oxoglutarate aminotransferase | 2-oxoglutarate + erythro-4-hydroxy-L-glutamic acid => 4-hydroxy-2-oxoglutarate + L-glutamate | cytoplasm | 2.6.1.1 | AAT2 | -
r_1063: tyrosine transaminase | 3-(4-hydroxyphenyl)pyruvate + L-glutamate => 2-oxoglutarate + L-tyrosine | cytoplasm | 2.6.1.39, 2.6.1.57 | ARO8 | -
r_0699: leucine transaminase | 2-oxoglutarate + L-leucine => 4-methyl-2-oxopentanoate + L-glutamate | cytoplasm | 2.6.1.42 | BAT2 | -
r_0699_REV: leucine transaminase (reversible) | 4-methyl-2-oxopentanoate + L-glutamate => 2-oxoglutarate + L-leucine | cytoplasm | 2.6.1.42 | BAT2 | -
r_0851: phenylalanine transaminase | 2-oxoglutarate + L-phenylalanine => keto-phenylpyruvate + L-glutamate | cytoplasm | 2.6.1.39, 2.6.1.57 | ARO8 | -
r_0851_REV: phenylalanine transaminase (reversible) | keto-phenylpyruvate + L-glutamate => 2-oxoglutarate + L-phenylalanine | cytoplasm | 2.6.1.39, 2.6.1.57 | ARO8 | -
r_1056: tryptophan transaminase | 2-oxoglutarate + L-tryptophan => indole-3-pyruvate + L-glutamate | cytoplasm | 2.6.1.39, 2.6.1.57 | ARO8 | -
r_1087_REV: valine transaminase (reversible) | 3-methyl-2-oxobutanoate + L-glutamate => 2-oxoglutarate + L-valine | cytoplasm | 2.6.1.42 | BAT2 | -
r_1087: valine transaminase | 2-oxoglutarate + L-valine => 3-methyl-2-oxobutanoate + L-glutamate | cytoplasm | 2.6.1.42 | BAT2 | -
r_0024: 2-isopropylmalate synthase | 3-methyl-2-oxobutanoate + acetyl-CoA + H2O => 2-isopropylmalate + CoA + H+ | cytoplasm | 2.3.3.13 | KLLA0_F23529g or LEU9 | -
r_0023_REVNo1: 2-isopropylmalate hydratase (reversible) (No1) | 2-isopropylmalate + 2.9965e-05 prot_Q6CXX1 => 2-isopropylmaleic acid + H2O | cytoplasm | - | LEU1 | -
r_0023No1: 2-isopropylmalate hydratase (No1) | 2-isopropylmaleic acid + H2O + 2.9965e-05 prot_Q6CXX1 => 2-isopropylmalate | cytoplasm | - | LEU1 | -
r_0060_REVNo1: 3-isopropylmalate dehydratase (reversible) (No1) | 2-isopropylmaleic acid + H2O + 2.9965e-05 prot_Q6CXX1 => (2R,3S)-3-isopropylmalate | cytoplasm | - | LEU1 | -
r_0060No1: 3-isopropylmalate dehydratase (No1) | (2R,3S)-3-isopropylmalate + 2.9965e-05 prot_Q6CXX1 => 2-isopropylmaleic acid + H2O | cytoplasm | - | LEU1 | -
r_0061No1: 3-isopropylmalate dehydrogenase (No1) | (2R,3S)-3-isopropylmalate + NAD + 3.0694e-05 prot_P23390 => (2S)-2-isopropyl-3-oxosuccinate + H+ + NADH | cytoplasm | - | LEU3 | -
r_0029: 2-oxo-4-methyl-3-carboxypentanoate decarboxylation | (2S)-2-isopropyl-3-oxosuccinate + H+ => 4-methyl-2-oxopentanoate + CO2 | cytoplasm | 2.6.1.42 | BAT2 | -
arm_r_0216_REV: aspartate transaminase (reversible) (arm) | L-glutamate + oxaloacetate => pmet_r_0216_REV | cytoplasm | - | AAT2 or AAT1 | -
r_0216_REVNo1: aspartate transaminase (reversible) (No1) | 4.8393e-07 prot_Q6CJL3 + pmet_r_0216_REV => 2-oxoglutarate + L-aspartate | cytoplasm | - | AAT2 | -
r_0018_REV: 2-aminoadipate transaminase (reversible) | 2-oxoglutarate + L-2-aminoadipate => 2-oxoadipic acid + L-glutamate | cytoplasm | 2.6.1.39, 2.6.1.57, 2.6.1.7 | KLLA0_E00969g or ARO8 or BNA3 | -
r_0659_REV: isocitrate dehydrogenase (NADP) (reversible) | 2-oxoglutarate + CO2 + NADPH => isocitrate + NADP(+) | cytoplasm | 1.1.1.42 | IDP2 | -
r_0659: isocitrate dehydrogenase (NADP) | isocitrate + NADP(+) => 2-oxoglutarate + CO2 + NADPH | cytoplasm | 1.1.1.42 | IDP2 | -
r_1063_REV: tyrosine transaminase (reversible) | 2-oxoglutarate + L-tyrosine => 3-(4-hydroxyphenyl)pyruvate + L-glutamate | cytoplasm | 2.6.1.39, 2.6.1.57 | ARO8 | -
arm_r_0216: aspartate transaminase (arm) | 2-oxoglutarate + L-aspartate => pmet_r_0216 | cytoplasm | - | AAT2 or AAT1 | -
r_0216No1: aspartate transaminase (No1) | pmet_r_0216 + 8.6266e-07 prot_Q6CJL3 => L-glutamate + oxaloacetate | cytoplasm | - | AAT2 | -
r_0216No2: aspartate transaminase (No2) | pmet_r_0216 + 8.6266e-07 prot_Q6CK45 => L-glutamate + oxaloacetate | cytoplasm | - | AAT1 | -
r_2305_REV: cis-aconitate(3-) to isocitrate (reversible) | isocitrate => cis-aconitate + H2O | cytoplasm | 4.2.1.3 | ACO1 | -
r_2305: cis-aconitate(3-) to isocitrate | cis-aconitate + H2O => isocitrate | cytoplasm | 4.2.1.3 | ACO1 | -
r_0303_REV: citrate to cis-aconitate(3-), cytoplasmic (reversible) | cis-aconitate + H2O => citrate | cytoplasm | 4.2.1.3 | ACO1 | -
r_0303: citrate to cis-aconitate(3-), cytoplasmic | citrate => cis-aconitate + H2O | cytoplasm | 4.2.1.3 | ACO1 | -
r_0215No1: aspartate kinase (No1) | ATP + L-aspartate + 1.2237e-06 prot_Q6CID1 => 4-phospho-L-aspartate + ADP | cytoplasm | - | HOM3 | -
r_0219: aspartate-semialdehyde dehydrogenase | 4-phospho-L-aspartate + H+ + NADPH => L-aspartate 4-semialdehyde + NADP(+) + phosphate | cytoplasm | 1.2.1.11 | HOM2 | -
r_0216_REVNo2: aspartate transaminase (reversible) (No2) | 4.8393e-07 prot_Q6CK45 + pmet_r_0216_REV => 2-oxoglutarate + L-aspartate | cytoplasm | - | AAT1 | -

Genes: KLLA0_E00969g, ARO8, BNA3, KLLA0_F23529g, LEU9, CIT3, BAT2, ARG5,6, AAT2, HOM2, ACO1, CIT1, CIT2, ILV3, KLLA0_E23695g, LYS20, LYS12, IDP2, IDP3, KLLA0_F19162g, ILV6, ILV2, LEU1, LYS4, BAT1, LEU3, ILV5, ARG8, HOM3, AAT1, ACO2, IDH1, IDH2, ARG2, ARG7, IDP1